Aldosterone synthesis and secretion - Saimiri boliviensis boliviensis (Bolivian squirrel monkey)
KEGG pathway sbq04925
Organism: Saimiri boliviensis boliviensis (Bolivian squirrel monkey) (Eukaryotes > Animals > Mammals > Primates)
Projected from a reference pathway through KEGG orthologs, so not all of it need apply to this organism.
Class: Organismal Systems > Endocrine system

## Interactions and regulation (reference wiring, genes placed by orthology)
- Key: -> activation, -| inhibition, => induced expression, =| repressed expression, --- binding, -+- dissociation, ..> indirect effect, -/- lost interaction, ... state change.
- AGT -> AGTR1
- AGTR1 -> GNAQ/GNA11
- GNAQ/GNA11 -> PLCB3 group (PLCB3, PLCB4, PLCB1, PLCB2)
- PLCB3 group -> D-myo-Inositol 1,4,5-trisphosphate; Diacylglycerol
- PLCB3 group -| KCNK3/KCNK9 (indirect effect)
- D-myo-Inositol 1,4,5-trisphosphate -> ITPR1/ITPR2/ITPR3
- Diacylglycerol -> PRKCA group (PRKCA, PRKCB, PRKCG, PRKCE)
- PRKCA group ..> PRKD2/PRKD3/PRKD1 (phosphorylation)
- PRKD2/PRKD3/PRKD1 -> the complex of ATF1 + CREB1 group (CREB1, ATF2, ATF4, CREB3L3, CREB3L4, CREB3L2, CREB3L1, CREB3, CREB5, ATF6B) (phosphorylation)
- Calcium cation -> CALM3 group (CALM3, CALML4, CALML3, CALML5, CALML6, CALM2, CALM1, 101031785 [CALM])
- CALM3 group -> CAMK1G group (CAMK1G, CAMK1D, CAMK1, CAMK2G, CAMK2D, CAMK2A, CAMK2B, CAMK4, 101041781 [CAMK2])
- CAMK1G group -> the complex of ATF1 + CREB1 group (phosphorylation)
- NR4A2 => STAR
- NR4A1 => STAR
- CREB1 group => STAR
- POMC is linked to MC2R (relation type not given)
- MC2R -> GNAS/104652116 [GNAS]
- GNAS/104652116 [GNAS] -> ADCY1 group (ADCY1, ADCY2, ADCY3, ADCY4, ADCY5, ADCY6, ADCY7, ADCY8, ADCY9)
- ADCY1 group -> 3',5'-Cyclic AMP
- 3',5'-Cyclic AMP -> PRKACA group (PRKACA, PRKACG, PRKACB, 101034152 [PKA])
- PRKACA group -> the complex of ATF1 + CREB1 group (phosphorylation)
- NPPA -> NPR1
- NPR1 -> 3',5'-Cyclic GMP
- 3',5'-Cyclic GMP -> PDE2A

## Genes
- 101039906: cholesterol monooxygenase (side-chain-cleaving) [K00498; EC 1.14.15.6]
- 101047673: steroid 21-monooxygenase [K00513; EC 1.14.14.16]
- 101035314: sodium/potassium-transporting ATPase subunit alpha-4 [K01539; EC 7.2.2.13]
- ATP1A2 (101035941): sodium/potassium-transporting ATPase subunit alpha-2 [K01539; EC 7.2.2.13]
- ATP1A1 (101041249): sodium/potassium-transporting ATPase subunit alpha-1 [K01539; EC 7.2.2.13]
- ATP1A3 (101044048): sodium/potassium-transporting ATPase subunit alpha-3 [K01539; EC 7.2.2.13]
- ATP1B3 (101028686): sodium/potassium-transporting ATPase subunit beta-3 [K01540]
- ATP1B2 (101044391): sodium/potassium-transporting ATPase subunit beta-2 [K01540]
- ATP1B1 (101053320): sodium/potassium-transporting ATPase subunit beta-1 [K01540]
- 101053553: LOW QUALITY PROTEIN: sodium/potassium-transporting ATPase subunit beta-3-like [K01540]
- ATP1B4 (101053863): protein ATP1B4 isoform X2 [K01540]
- CALM3 (101029957): calmodulin [K02183]
- 101031785: calmodulin-alpha-like [K02183]
- CALML4 (101036413): LOW QUALITY PROTEIN: calmodulin-like protein 4 [K02183]
- CALML3 (101039332): calmodulin-like protein 3 [K02183]
- CALML5 (101039863): calmodulin-like protein 5 [K02183]
- CALML6 (101041174): calmodulin-like protein 6 isoform X2 [K02183]
- CALM2 (101047982): calmodulin [K02183]
- CALM1 (101049022): LOW QUALITY PROTEIN: calmodulin [K02183]
- PRKCA (101046010): protein kinase C alpha type isoform X1 [K02677; EC 2.7.11.13]
- AGTR1 (101037991): type-1 angiotensin II receptor [K04166]
- MC2R (101033240): melanocortin 2 receptor [K04200]
- 101034152: cAMP-dependent protein kinase catalytic subunit gamma-like [K04345; EC 2.7.11.11]
- PRKACA (101036705): cAMP-dependent protein kinase catalytic subunit alpha isoform X1 [K04345; EC 2.7.11.11]
- PRKACG (101043989): cAMP-dependent protein kinase catalytic subunit gamma isoform X1 [K04345; EC 2.7.11.11]
- PRKACB (101047300): cAMP-dependent protein kinase catalytic subunit beta isoform X1 [K04345; EC 2.7.11.11]
- ATF4 (101034435): cyclic AMP-dependent transcription factor ATF-4 [K04374]
- ATF2 (101035834): cyclic AMP-dependent transcription factor ATF-2 isoform X1 [K04450]
- NR4A1 (101039973): nuclear receptor subfamily 4 group A member 1 [K04465]
- CAMK2G (101031635): calcium/calmodulin-dependent protein kinase type II subunit gamma [K04515; EC 2.7.11.17]
- CAMK2D (101038342): calcium/calmodulin-dependent protein kinase type II subunit delta isoform X10 [K04515; EC 2.7.11.17]
- CAMK2A (101041452): calcium/calmodulin-dependent protein kinase type II subunit alpha isoform X1 [K04515; EC 2.7.11.17]
- 101041781: LOW QUALITY PROTEIN: calcium/calmodulin-dependent protein kinase type II delta chain-like [K04515; EC 2.7.11.17]
- CAMK2B (101052251): calcium/calmodulin-dependent protein kinase type II subunit beta [K04515; EC 2.7.11.17]
- GNAS (101043452): guanine nucleotide-binding protein G(s) subunit alpha isoforms XLas isoform X1 [K04632]
- 104652116: neuroendocrine secretory protein 55 [K04632]
- GNAQ (101051855): guanine nucleotide-binding protein G(q) subunit alpha [K04634]
- GNA11 (101032578): guanine nucleotide-binding protein subunit alpha-11 [K04635]
- CACNA1C (101040048): voltage-dependent L-type calcium channel subunit alpha-1C isoform X1 [K04850]
- CACNA1D (101043152): voltage-dependent L-type calcium channel subunit alpha-1D isoform X1 [K04851]
- CACNA1F (101034685): voltage-dependent L-type calcium channel subunit alpha-1F [K04853]
- CACNA1G (101028952): voltage-dependent T-type calcium channel subunit alpha-1G isoform X14 [K04854]
- CACNA1H (101029677): voltage-dependent T-type calcium channel subunit alpha-1H isoform X1 [K04855]
- CACNA1I (101034125): voltage-dependent T-type calcium channel subunit alpha-1I [K04856]
- CACNA1S (101042219): voltage-dependent L-type calcium channel subunit alpha-1S [K04857]
- KCNK3 (101047332): potassium channel subfamily K member 3 [K04914]
- KCNK9 (101051160): potassium channel subfamily K member 9 [K04919]
- ITPR1 (101029556): inositol 1,4,5-trisphosphate receptor type 1 isoform X1 [K04958]
- ITPR2 (101049881): inositol 1,4,5-trisphosphate receptor type 2 [K04959]
- ITPR3 (101048916): inositol 1,4,5-trisphosphate receptor type 3 [K04960]
- KCNJ5 (101034486): G protein-activated inward rectifier potassium channel 4 [K04999]
- POMC (101041563): pro-opiomelanocortin [K05228]
- ATP2B3 (101028696): plasma membrane calcium-transporting ATPase 3 isoform X6 [K05850; EC 7.2.2.10]
- ATP2B2 (101032189): plasma membrane calcium-transporting ATPase 2 isoform X1 [K05850; EC 7.2.2.10]
- ATP2B4 (101033947): plasma membrane calcium-transporting ATPase 4 isoform X2 [K05850; EC 7.2.2.10]
- ATP2B1 (101049275): plasma membrane calcium-transporting ATPase 1 isoform X2 [K05850; EC 7.2.2.10]
- PLCB3 (101029401): 1-phosphatidylinositol 4,5-bisphosphate phosphodiesterase beta-3 [K05858; EC 3.1.4.11]
- PLCB4 (101046851): 1-phosphatidylinositol 4,5-bisphosphate phosphodiesterase beta-4 isoform X3 [K05858; EC 3.1.4.11]
- PLCB1 (101047168): 1-phosphatidylinositol 4,5-bisphosphate phosphodiesterase beta-1 isoform X2 [K05858; EC 3.1.4.11]
- PLCB2 (101052271): 1-phosphatidylinositol 4,5-bisphosphate phosphodiesterase beta-2 isoform X1 [K05858; EC 3.1.4.11]
- CAMK4 (101053463): calcium/calmodulin-dependent protein kinase type IV [K05869; EC 2.7.11.17]
- CREB1 (101034085): cyclic AMP-responsive element-binding protein 1 isoform X1 [K05870]
- PRKD2 (101031741): serine/threonine-protein kinase D2 [K06070; EC 2.7.11.13]
- PRKD3 (101040448): serine/threonine-protein kinase D3 [K06070; EC 2.7.11.13]
- PRKD1 (101049651): serine/threonine-protein kinase D1 [K06070; EC 2.7.11.13]
- LIPE (101052652): hormone-sensitive lipase isoform X1 [K07188; EC 3.1.1.79]
- ADCY1 (101027981): adenylate cyclase type 1 isoform X1 [K08041; EC 4.6.1.1]
- ADCY2 (101043334): adenylate cyclase type 2 [K08042; EC 4.6.1.1]
- ADCY3 (101040601): adenylate cyclase type 3 [K08043; EC 4.6.1.1]
- ADCY4 (101044688): adenylate cyclase type 4 isoform X2 [K08044; EC 4.6.1.1]
- ADCY5 (101049747): adenylate cyclase type 5 isoform X1 [K08045; EC 4.6.1.1]
- ADCY6 (101037803): adenylate cyclase type 6 isoform X2 [K08046; EC 4.6.1.1]
- ADCY7 (101032672): adenylate cyclase type 7 isoform X1 [K08047; EC 4.6.1.1]
- ADCY8 (101034552): adenylate cyclase type 8 [K08048; EC 4.6.1.1]
- ADCY9 (101052034): adenylate cyclase type 9 isoform X2 [K08049; EC 4.6.1.1]
- NR4A2 (101028236): nuclear receptor subfamily 4 group A member 2 isoform X1 [K08558]
- CAMK1G (101041865): calcium/calmodulin-dependent protein kinase type 1G isoform X2 [K08794; EC 2.7.11.17]
- CAMK1D (101042068): calcium/calmodulin-dependent protein kinase type 1D [K08794; EC 2.7.11.17]
- CAMK1 (101042674): calcium/calmodulin-dependent protein kinase type 1 isoform X2 [K08794; EC 2.7.11.17]
- CREB5 (101054090): cyclic AMP-responsive element-binding protein 5 isoform X1 [K09047]
- CREB3L3 (101036473): cyclic AMP-responsive element-binding protein 3-like protein 3 isoform X1 [K09048]
- CREB3L4 (101041199): cyclic AMP-responsive element-binding protein 3-like protein 4 isoform X4 [K09048]
- CREB3L2 (101042795): cyclic AMP-responsive element-binding protein 3-like protein 2 isoform X1 [K09048]
- CREB3L1 (101044974): cyclic AMP-responsive element-binding protein 3-like protein 1 [K09048]
- CREB3 (101052885): cyclic AMP-responsive element-binding protein 3 [K09048]
- ATF6B (101047355): LOW QUALITY PROTEIN: cyclic AMP-dependent transcription factor ATF-6 beta [K09049]
- ATF1 (101033436): cyclic AMP-dependent transcription factor ATF-1 isoform X1 [K09053]
- AGT (101040311): angiotensinogen [K09821]
- NPR1 (101044584): atrial natriuretic peptide receptor 1 isoform X2 [K12323; EC 4.6.1.2]
- NPPA (101042923): natriuretic peptides A [K12334]
- LDLR (101052112): low-density lipoprotein receptor [K12473]
- DAGLB (101047279): sn1-specific diacylglycerol lipase [K13806; EC 3.1.1.116]
- DAGLA (101050587): sn1-specific diacylglycerol lipase [K13806; EC 3.1.1.116]
- SCARB1 (101047508): scavenger receptor class B member 1 isoform X1 [K13885]
- ORAI1 (101044294): calcium release-activated calcium channel protein 1 [K16056]
- STAR (101030467): steroidogenic acute regulatory protein, mitochondrial [K16931]
- PRKCE (101053832): protein kinase C epsilon type isoform X1 [K18050; EC 2.7.11.13]
- PDE2A (101029418): cGMP-dependent 3',5'-cyclic phosphodiesterase [K18283; EC 3.1.4.17]
- PRKCB (101039384): protein kinase C beta type isoform X1 [K19662; EC 2.7.11.13]
- PRKCG (101032613): protein kinase C gamma type [K19663; EC 2.7.11.13]
